Organism: Selaginella moellendorffii
Source: MapMan bin assignment (PLAZA 5.0)

Genes assigned to this bin (1):
- SMO201G0085

MapMan bin: Cell cycle organisation > DNA replication > maturation > flap structure-specific endonuclease (FEN1)
Identifier: 13.2.4.2
Parent bin: Cell cycle organisation > DNA replication > maturation
